L-serine biosynthesis in Gemmobacter aquatilis

Class: Amino-acid biosynthesis. Proteins placed by automatic annotation (unreviewed entries).

Sub-pathway: L-serine from 3-phospho-D-glycerate
Step 1 of 3: phosphoglycerate dehydrogenase (EC 1.1.1.95). Genes: SAMN04488103_101635 (A0A1H7ZS93)
  (2R)-3-phosphoglycerate + NAD(+) = 3-phosphooxypyruvate + NADH + H(+) [RHEA:12641]
Step 2 of 3: phosphoserine transaminase (EC 2.6.1.52). Genes: SAMN04488103_101634 (A0A1H7ZUP1)
  O-phospho-L-serine + 2-oxoglutarate = 3-phosphooxypyruvate + L-glutamate [RHEA:14329]
Step 3 of 3: phosphoserine phosphatase (EC 3.1.3.3). Genes: SAMN04488103_108137 (A0A1H8JY49)
  O-phospho-D-serine + H2O = D-serine + phosphate [RHEA:24873]
  O-phospho-L-serine + H2O = L-serine + phosphate [RHEA:21208]
